Amino sugar and nucleotide sugar metabolism - Tympanuchus pallidicinctus (lesser prairie-chicken)
KEGG pathway tpai00520
Organism: Tympanuchus pallidicinctus (lesser prairie-chicken) (Eukaryotes > Animals > Birds > Galliformes)
Genes are placed on KEGG's reference pathway by orthology. The organism may not use every step.
Class: Metabolism > Glycan biosynthesis and metabolism

[UDP-GlcNAc biosynthesis, eukaryotes, Fru-6P => UDP-GlcNAc (module M00892, complete in this genome)]
Step 1: D-Fructose 6-phosphate => D-Glucosamine 6-phosphate. L-Glutamine + D-Fructose 6-phosphate <=> L-Glutamate + D-Glucosamine 6-phosphate (R00768, EC 2.6.1.16). Catalysed by glutamine---fructose-6-phosphate transaminase (isomerizing): GFPT2 (128083872), GFPT1 (128090027).
Step 2: D-Glucosamine 6-phosphate => N-Acetyl-D-glucosamine 6-phosphate. Acetyl-CoA + D-Glucosamine 6-phosphate <=> CoA + N-Acetyl-D-glucosamine 6-phosphate (R02058, EC 2.3.1.4). Catalysed by glucosamine-phosphate N-acetyltransferase: GNPNAT1 (128087247).
Step 3: N-Acetyl-D-glucosamine 6-phosphate <=> N-Acetyl-alpha-D-glucosamine 1-phosphate (R08193, EC 5.4.2.3). Catalysed by phosphoacetylglucosamine mutase: PGM3 (128080459).
Step 4: N-Acetyl-alpha-D-glucosamine 1-phosphate => UDP-N-acetyl-alpha-D-glucosamine. UTP + N-Acetyl-alpha-D-glucosamine 1-phosphate <=> Diphosphate + UDP-N-acetyl-alpha-D-glucosamine (R00416, EC 2.7.7.23). Catalysed by UDP-N-acetylglucosamine/UDP-N-acetylgalactosamine diphosphorylase: UAP1 (128072511), UAP1L1 (128079778).

[UDP-Glc biosynthesis, Glc => UDP-Glc (module M00549, complete in this genome)]
Step 1: alpha-D-Glucose => alpha-D-Glucose 6-phosphate. ATP + alpha-D-Glucose <=> ADP + alpha-D-Glucose 6-phosphate (R01786, EC 2.7.1.1, 2.7.1.2). Catalysed by hexokinase: 128076272, HK1 (128078104), HK3 (128081670); glucokinase: GCK (128090214).
Step 2: alpha-D-Glucose 6-phosphate <=> D-Glucose 1-phosphate. D-Glucose 1-phosphate <=> alpha-D-Glucose 6-phosphate (R00959, EC 5.4.2.2). Catalysed by phosphoglucomutase: PGM1 (128072749); phosphoglucomutase / phosphopentomutase: PGM2 (128080755).
Step 3: D-Glucose 1-phosphate <=> UDP-glucose. UTP + D-Glucose 1-phosphate <=> Diphosphate + UDP-glucose (R00289, EC 2.7.7.9). Catalysed by UTP--glucose-1-phosphate uridylyltransferase: UGP2 (128088536).

[GDP-Man biosynthesis, Man => GDP-Man (module M01015, complete in this genome)]
Step 1: D-Mannose => D-Mannose 6-phosphate. ATP + D-Mannose <=> ADP + D-Mannose 6-phosphate (R01326, EC 2.7.1.1). Catalysed by hexokinase: 128076272, HK1, HK3.
Step 2: D-Mannose 6-phosphate <=> D-Mannose 1-phosphate (R01818, EC 5.4.2.8). Catalysed by phosphomannomutase: PMM1 (128073353), PMM2 (128079201).
Step 3: D-Mannose 1-phosphate <=> GDP-mannose. GTP + D-Mannose 1-phosphate <=> Diphosphate + GDP-mannose (R00885, EC 2.7.7.13). Catalysed by mannose-1-phosphate guanylyltransferase: GMPPA (128076909), GMPPB (128078286).

[UDP-Gal biosynthesis, Gal => UDP-Gal (module M00554, complete in this genome)]
Step 1: alpha-D-Galactose => alpha-D-Galactose 1-phosphate. ATP + alpha-D-Galactose <=> ADP + alpha-D-Galactose 1-phosphate (R01092, EC 2.7.1.6). Catalysed by galactokinase: GALK1 (128083053).
Step 2: alpha-D-Galactose 1-phosphate <=> UDP-alpha-D-galactose. UDP-glucose + alpha-D-Galactose 1-phosphate <=> D-Glucose 1-phosphate + UDP-alpha-D-galactose (R00955, EC 2.7.7.12). Catalysed by UDPglucose--hexose-1-phosphate uridylyltransferase: GALT (128074611).

[GDP-L-Fuc biosynthesis, L-Fuc => GDP-L-Fuc (module M01001, complete in this genome)]
Step 1: L-Fucose => L-Fucose 1-phosphate. ATP + L-Fucose <=> ADP + L-Fucose 1-phosphate (R03161, EC 2.7.1.52). Catalysed by fucokinase: FCSK (128081718).
Step 2: L-Fucose 1-phosphate <=> GDP-L-fucose. GTP + L-Fucose 1-phosphate <=> Diphosphate + GDP-L-fucose (R01951, EC 2.7.7.30). Catalysed by fucose-1-phosphate guanylyltransferase: FPGT (128072634).

[UDP-Xyl/L-Ara biosynthesis, UDP-Glc => UDP-Xyl => UDP-L-Ala (module M00997, partly present)]
Step 1: UDP-glucose => UDP-glucuronate. UDP-glucose + H2O + 2 NAD+ <=> UDP-glucuronate + 2 NADH + 2 H+ (R00286, EC 1.1.1.22). Catalysed by UDPglucose 6-dehydrogenase: UGDH (128079978).
Step 2: UDP-glucuronate => UDP-D-xylose. UDP-glucuronate <=> UDP-D-xylose + CO2 (R01384, EC 4.1.1.35). Catalysed by UDP-glucuronate decarboxylase: UXS1 (128092174).
Step 3: UDP-D-xylose <=> UDP-L-arabinose. Reaction R01473. No gene is listed for this step.

[Further reactions]
N-Acetyl-alpha-D-galactosamine 1-phosphate <=> UDP-N-acetyl-D-galactosamine. UTP + N-Acetyl-alpha-D-galactosamine 1-phosphate <=> Diphosphate + UDP-N-acetyl-D-galactosamine (R10183, EC 2.7.7.83). Catalysed by UDP-N-acetylglucosamine/UDP-N-acetylgalactosamine diphosphorylase: UAP1, UAP1L1.
N-Acetyl-D-glucosamine => N-Acetyl-D-glucosamine 6-phosphate. ATP + N-Acetyl-D-glucosamine <=> ADP + N-Acetyl-D-glucosamine 6-phosphate (R01201, EC 2.7.1.59). Catalysed by N-acetylglucosamine kinase: NAGK (128080304).
D-Fructose 6-phosphate <=> D-Mannose 6-phosphate. D-Mannose 6-phosphate <=> D-Fructose 6-phosphate (R00772, EC 5.3.1.8). Catalysed by mannose-6-phosphate isomerase: MPI (128075241).
UDP-glucose <=> UDP-alpha-D-galactose (R00291, EC 5.1.3.2). Catalysed by UDP-glucose 4-epimerase: GALE (128088313).
D-Glucosamine 6-phosphate => D-Fructose 6-phosphate. D-Glucosamine 6-phosphate + H2O <=> D-Fructose 6-phosphate + Ammonia (R00765, EC 3.5.99.6). Catalysed by glucosamine-6-phosphate deaminase: GNPDA2 (128080100), GNPDA1 (128083926).
Chitin => N-Acetyl-D-glucosamine. Chitin + H2O <=> N-Acetyl-D-glucosamine + Chitin (R01206, EC 3.2.1.14). Catalysed by chitinase: 128088164, 128088203.
N-Acetyl-D-mannosamine => N-Acetyl-D-mannosamine 6-phosphate. ATP + N-Acetyl-D-mannosamine <=> ADP + N-Acetyl-D-mannosamine 6-phosphate (R02705, EC 2.7.1.60). Catalysed by bifunctional UDP-N-acetylglucosamine 2-epimerase / N-acetylmannosamine kinase: GNE (128089585).
N-Acetyl-D-glucosamine 6-phosphate => D-Glucosamine 6-phosphate. N-Acetyl-D-glucosamine 6-phosphate + H2O <=> D-Glucosamine 6-phosphate + Acetate (R02059, EC 3.5.1.25). Catalysed by N-acetylglucosamine-6-phosphate deacetylase: AMDHD2 (128079061).
D-Glucosamine => D-Glucosamine 6-phosphate. ATP + D-Glucosamine <=> ADP + D-Glucosamine 6-phosphate (R01961, EC 2.7.1.1). Catalysed by hexokinase: 128076272, HK1, HK3.
Chitin => Chitobiose. Chitin + H2O <=> Chitobiose + Chitin (R02334, EC 3.2.1.14). Catalysed by chitinase: 128088164, 128088203.
Chitobiose => N-Acetyl-D-glucosamine. Chitobiose + H2O <=> 2 N-Acetyl-D-glucosamine (R00022, EC 3.2.1.52). Catalysed by hexosaminidase: HEXA (128075136), HEXB (128089244).
alpha-D-Glucose 6-phosphate <=> beta-D-Fructose 6-phosphate (R02740, EC 5.3.1.9). Catalysed by glucose-6-phosphate isomerase: GPI (128082325).
alpha-D-Glucose 6-phosphate <=> D-Fructose 6-phosphate (R13199, EC 5.3.1.9). Catalysed by glucose-6-phosphate isomerase: GPI.
D-Fructose => D-Fructose 6-phosphate. ATP + D-Fructose <=> ADP + D-Fructose 6-phosphate (R00760, EC 2.7.1.1). Catalysed by hexokinase: 128076272, HK1, HK3.
N-Acetyl-D-galactosamine => N-Acetyl-alpha-D-galactosamine 1-phosphate. N-Acetyl-D-galactosamine + ATP <=> N-Acetyl-alpha-D-galactosamine 1-phosphate + ADP (R08967, EC 2.7.1.157). Catalysed by N-acetylgalactosamine kinase: GALK2 (128075562).

[Modules complete in this genome]
UDP-Glc biosynthesis, Glc => UDP-Glc (M00549)
UDP-Gal biosynthesis, Gal => UDP-Gal (M00554)
UDP-GlcNAc biosynthesis, eukaryotes, Fru-6P => UDP-GlcNAc (M00892)
UDP-GlcNAc biosynthesis, GlcNAc => UDP-GlcNAc (M01003)
GDP-Man biosynthesis, Man => GDP-Man (M01015)
GDP-L-Fuc biosynthesis, L-Fuc => GDP-L-Fuc (M01001)
GDP-Man biosynthesis, Fru-6P => GDP-Man (M01000)
